External stimuli response > pathogen > pattern-triggered immunity (PTI) network > fungal elicitor response > CERK1-LYK5 chitin receptor complex
Triticum aestivum, MapMan bin assignment (PLAZA 5.0)

Identifier: 26.9.1.2.1
Parent bin: External stimuli response > pathogen > pattern-triggered immunity (PTI) network > fungal elicitor response
Child terms with annotated genes: External stimuli response > pathogen > pattern-triggered immunity (PTI) network > fungal elicitor response > CERK1-LYK5 chitin receptor complex > component CERK1 (5)

External stimuli response > pathogen > pattern-triggered immunity (PTI) network > fungal elicitor response > CERK1-LYK5 chitin receptor complex > component CERK1 (5):
- LOC123131474 (chitin elicitor receptor kinase 1-like)
- LOC123135257 (chitin elicitor receptor kinase 1-like)
- LOC123152046 (chitin elicitor receptor kinase 1)
- LOC123156803 (chitin elicitor receptor kinase 1)
- LOC123164992 (chitin elicitor receptor kinase 1)
